Organism: Stella humosa ATCC 43930, genome GCF_006738645.1 (Alphaproteobacteria); 11 of 12 orthologous groups of one pathway present.

- ModA, ABC-type molybdate transport system, periplasmic component (COG0725): STVA_RS18885 (WP_197735675.1, 256 aa)
- ModB, ABC-type molybdate transport system, permease component (COG4149): STVA_RS20410 (WP_123691531.1, 236 aa)
- ModC, ABC-type molybdate transport system, ATPase component (COG4148): STVA_RS20405 (WP_123691529.1, 358 aa)
- MoaA, GTP 3',8-cyclase MoaA (COG2896; EC 4.1.99.22): STVA_RS17575 (WP_123693956.1, 340 aa)
- MoaC, Molybdenum cofactor biosynthesis enzyme MoaC (COG0315; EC 4.6.1.17): STVA_RS13100 (WP_123688374.1, 158 aa)
- MoaE, Molybdopterin synthase catalytic subunit MoaE (COG0314; EC 2.8.1.12): STVA_RS20880 (WP_123691719.1, 151 aa)
- MoaD, Molybdopterin synthase sulfur carrier subunit MoaD (COG1977; EC 2.8.1.12): STVA_RS20875 (WP_123691717.1, 83 aa)
- MobA, Molybdopterin-guanine dinucleotide biosynthesis protein A (COG0746; EC 2.7.7.77): STVA_RS14310 (WP_123688839.1, 204 aa)
- MobB, Molybdopterin-guanine dinucleotide biosynthesis adapter protein (COG1763): STVA_RS20865 (WP_123691713.1, 183 aa)
- MoeA, Molybdopterin Mo-transferase (COG0303; EC 2.10.1.1): STVA_RS09780 (WP_123687781.1, 542 aa), STVA_RS13105 (WP_123688375.1, 404 aa), STVA_RS20870 (WP_123691715.1, 418 aa)
- MoaB, Molybdopterin adenylyltransferase MoaB/MogA (COG0521; EC 2.7.7.75): STVA_RS21150 (WP_123691825.1, 182 aa)
Not found in this genome: ThiF (COG0476)

Pathway or system: Molybdopterin biosynthesis.
